Glycerol degradation via glycerol kinase pathway in Pseudoduganella armeniaca

Class: Polyol metabolism. Proteins placed by automatic annotation (unreviewed entries).

Sub-pathway: sn-glycerol 3-phosphate from glycerol
Step 1 of 1: glycerol kinase (EC 2.7.1.30). Genes: glpK (C9I28_24540, A0A2R4CFY1)
  glycerol + ATP = sn-glycerol 3-phosphate + ADP + H(+) [RHEA:21644]
